A KEGG organism pathway
Organism: Mucilaginibacter aureus (Prokaryotes > Bacteria > Bacteroidota > Mucilaginibacter)
The steps and any description are KEGG's general ones. This genome's genes are matched to them by orthology.
Only part of this genome's gene assignments is listed here.

## Reactions
  L-Glutamate => L-Glutamyl 5-phosphate. ATP + L-Glutamate <=> ADP + L-Glutamyl 5-phosphate (R00239, EC 2.7.2.11). Catalysed by glutamate 5-kinase: proB (ACFGVR_18830).

The pathway described above: Carbapenem biosynthesis - Mucilaginibacter aureus
KEGG pathway maue00332
Class: Metabolism > Biosynthesis of other secondary metabolites

Carbapenems are broad-spectrum beta-lactam antibiotics, which are often considered as the antibiotics of last resort. A naturally occurring carbapenem, thienamycin, was first discovered in Streptomyces cattleya. This diagram shows how a simple carbapenem, carbapenem-3-carboxylate, is synthesized from malonyl-CoA and pyrroline-5-carboxylate. For structurally complex carbapenems, such as thienamycin, olivanic acid, epi-thienamycin and carbapenems of the OA-6129 group, uncertainty remains about the mechanism and timing for the inversion of the C-5 carbapenam bridgehead, the desaturation of the C-2/C-3 bond and the attachment of the C-2 and C-6 side chains.
